Organism: Thiemannella venezuelensis. Proteins placed by automatic annotation (unreviewed entries).

Member: 5-amino-6-(D-ribitylamino)uracil--L-tyrosine 4-hydroxyphenyl transferase (EC 2.5.1.147); 7,8-didemethyl-8-hydroxy-5-deazariboflavin synthase (EC 4.3.1.32). Genes: FHS22_001391 (A0A841CUQ3)
  5-amino-6-(D-ribitylamino)uracil + L-tyrosine + S-adenosyl-L-methionine = 5-amino-5-(4-hydroxybenzyl)-6-(D-ribitylimino)-5,6-dihydrouracil + 2-iminoacetate + 5'-deoxyadenosine + L-methionine + H(+) [RHEA:55200]
  5-amino-5-(4-hydroxybenzyl)-6-(D-ribitylimino)-5,6-dihydrouracil + S-adenosyl-L-methionine = 7,8-didemethyl-8-hydroxy-5-deazariboflavin + 5'-deoxyadenosine + L-methionine + NH4(+) + H(+) [RHEA:55204]

Pathway: coenzyme F0 biosynthesis (cofactor biosynthesis) in Thiemannella venezuelensis.
